peptidoglycan cross-bridge biosynthesis III (Enterococcus faecalis)

Organism: Streptococcus thermophilus CBC-S77
Source: Streptococcus_thermophilus_CBC_S77_PGDB PathoLogic 1.0 (computationally predicted pathway/genome database)

Identifier: PWY-6462
Pathway class: Peptidoglycan Cross-Bridge Biosynthesis
Linked pathways: Und-PP-β-D-GlcNAc-(1->4)-MurNAc-L-Ala-γ-D-iGln-L-Lys-D-Ala-D-Ala -> UDP-N-acetylmuramoyl-pentapeptide biosynthesis II (lysine-containing)
Evidence: computational

Reactions in order:
1. Und-PP-β-D-GlcNAc-(1->4)-MurNAc-L-Ala-γ-D-iGln-L-Lys-D-Ala-D-Ala + an L-alanyl-[tRNAAla] => Und-PP-β-D-GlcNAc-(1→4)-Mur2Ac-L-Ala-γ-D-iGln-(N6-L-Ala)-L-Lys-D-Ala-D-Ala + a tRNAAla + H+ (EC 2.3.2.16; RXN-11310)
   enzyme: Lipid II:glycine glycyltransferase, encoded by femX (NDNNOAAD_00171)
2. Und-PP-β-D-GlcNAc-(1→4)-Mur2Ac-L-Ala-γ-D-iGln-(N6-L-Ala)-L-Lys-D-Ala-D-Ala + an L-alanyl-[tRNAAla] => Und-PP-β-D-GlcNAc-(1→4)-Mur2Ac-L-Ala-γ-D-iGln-(N6-L-Ala-L-Ala)-L-Lys-D-Ala-D-Ala + a tRNAAla + H+ (EC 2.3.2; RXN-11307)
   no enzyme is linked to this step in the database

Genes (1): femX
